# Streptomycin biosynthesis - Pseudarthrobacter quantipunctorum
KEGG pathway pqa00521
Organism: Pseudarthrobacter quantipunctorum (Prokaryotes > Bacteria > Actinomycetota > Pseudarthrobacter)
Genes are placed on KEGG's reference pathway by orthology. The organism may not use every step.
Only part of this genome's gene assignments is listed here.
Class: Metabolism > Biosynthesis of other secondary metabolites

dTDP-L-Rha biosynthesis, Glc-1P => dTDP-L-Rha (module M00793, complete in this genome)
(1) D-Glucose 1-phosphate => dTDP-glucose. dTTP + D-Glucose 1-phosphate <=> Diphosphate + dTDP-glucose (R02328, EC 2.7.7.24). Catalysed by glucose-1-phosphate thymidylyltransferase: rfbA (WHH00_06390).
(2) dTDP-glucose => dTDP-4-oxo-6-deoxy-D-glucose. dTDP-glucose <=> dTDP-4-oxo-6-deoxy-D-glucose + H2O (R06513, EC 4.2.1.46). Catalysed by dTDP-glucose 4,6-dehydratase: rfbB (WHH00_06385).
(3) dTDP-4-oxo-6-deoxy-D-glucose => dTDP-4-dehydro-beta-L-rhamnose. Reaction R06514.
(4) dTDP-4-dehydro-beta-L-rhamnose => dTDP-L-rhamnose. Reaction R02777.

Further reactions
  D-Glucose 1-phosphate <=> D-Glucose 6-phosphate (R08639, EC 5.4.2.2). Catalysed by phosphoglucomutase: pgm (WHH00_17530).
  myo-Inositol => 2,4,6/3,5-Pentahydroxycyclohexanone. myo-Inositol + NAD+ <=> 2,4,6/3,5-Pentahydroxycyclohexanone + NADH + H+ (R01183, EC 1.1.1.18). Catalysed by myo-inositol 2-dehydrogenase / D-chiro-inositol 1-dehydrogenase: WHH00_14570.

Modules complete in this genome
  dTDP-L-Rha biosynthesis, Glc-1P => dTDP-L-Rha (M00793)
